A KEGG organism pathway
Organism: Ferrigenium kumadai (Prokaryotes > Bacteria > Betaproteobacteria > Ferrigenium)
Derived from the reference map by orthology, which does not show that the pathway is active here.

Genes:
- FGKAn22_23100: alginate O-acetylation protein [K19294]
- cysE_1 (FGKAn22_06790): serine acetyltransferase [K00640; EC 2.3.1.30]
- cysE_2 (FGKAn22_10420): serine acetyltransferase [K00640; EC 2.3.1.30]

Name of this pathway: Exopolysaccharide biosynthesis - Ferrigenium kumadai
KEGG pathway fku00543
Class: Metabolism > Glycan biosynthesis and metabolism

Extracellular polysaccharides or exopolysaccharides (EPS) are diverse macromolecules synthesized by microorganisms and secreted into the surrounding environment. Major parts of biofilms for bacterial communities are formed by exopolysaccharides, such as colonic acid, alginate, Psl polysaccharide, poly-N-acetyl-glucosamine and vibrio polysaccharide. Other examples of EPSs include amylovoran and stewartan in plant-pathogenic bacteria, as well as industrially used xanthan.
